# C5-Branched dibasic acid metabolism - Neisseria gonorrhoeae NCCP11945
KEGG pathway ngk00660
Organism: Neisseria gonorrhoeae NCCP11945 (Prokaryotes > Bacteria > Betaproteobacteria > Neisseria)
Genes are placed on KEGG's reference pathway by orthology. The organism may not use every step.
Class: Metabolism > Carbohydrate metabolism

Isoleucine biosynthesis, pyruvate => 2-oxobutanoate (module M00535, partly present)
Step 1: Pyruvate => (R)-2-Methylmalate. Reaction R07399. No gene is listed for this step.
Step 2: (R)-2-Methylmalate <=> 2-Methylmaleate. (R)-2-Methylmalate <=> 2-Methylmaleate + H2O (R03896, EC 4.2.1.35). Catalysed by 3-isopropylmalate/(R)-2-methylmalate dehydratase large subunit: NGK_1227; 3-isopropylmalate/(R)-2-methylmalate dehydratase small subunit: NGK_1229.
Step 3: 2-Methylmaleate <=> D-erythro-3-Methylmalate. 2-Methylmaleate + H2O <=> D-erythro-3-Methylmalate (R03898, EC 4.2.1.35). Catalysed by 3-isopropylmalate/(R)-2-methylmalate dehydratase large subunit: NGK_1227; 3-isopropylmalate/(R)-2-methylmalate dehydratase small subunit: NGK_1229.
Step 4: D-erythro-3-Methylmalate <=> 2-Oxobutanoate. 2-Oxobutanoate + CO2 + NADH + H+ <=> D-erythro-3-Methylmalate + NAD+ (R00994, EC 1.1.1.85). Catalysed by 3-isopropylmalate dehydrogenase: NGK_1232.

Further reactions
  Pyruvate => (S)-2-Acetolactate. (S)-2-Acetolactate + CO2 <=> 2 Pyruvate (R00226, EC 2.2.1.6). Catalysed by acetolactate synthase I/II/III large subunit: NGK_0273; acetolactate synthase I/III small subunit: NGK_0274.
  Itaconate <=> Itaconyl-CoA. ATP + Itaconate + CoA <=> ADP + Orthophosphate + Itaconyl-CoA (R02404, EC 6.2.1.5). Catalysed by succinyl-CoA synthetase alpha subunit: NGK_0888; succinyl-CoA synthetase beta subunit: NGK_0887.
